Enterobacter cloacae complex sp. ECL60
======================================

Carbohydrate-active enzymes of this genome, by CAZy family (locus or protein name [GenBank protein]).
Taxonomy ID: 2027919
Lineage: cellular organisms; Bacteria; Pseudomonadati; Pseudomonadota; Gammaproteobacteria; Enterobacterales; Enterobacteriaceae; Enterobacter; Enterobacter cloacae complex; unclassified Enterobacter cloacae complex
Glycoside Hydrolases (GH) in 68 proteins; GlycosylTransferases (GT) in 41 proteins; Polysaccharide Lyases (PL) in 1 proteins; Carbohydrate Esterases (CE) in 5 proteins; Auxiliary Activitys (AA) in 1 proteins; Carbohydrate-Binding Modules (CBM) in 15 proteins

GH1 (6): K9O84_00295 [UAS94644.1]; K9O84_17530 [UAS93761.1]; K9O84_15455 [UAS93383.1]; K9O84_16710 [UAS93604.1]; K9O84_17245 [UAS93706.1]; K9O84_07225 [UAS95918.1]
GH2 (1): K9O84_05195 [UAS95546.1]
GH3 (3): K9O84_14275 (BglX) [UAS93164.1]; K9O84_09295 [UAS96308.1]; K9O84_08625 (NagZ) [UAS96185.1]
GH4 (3): K9O84_00140 [UAS94615.1]; K9O84_09095 [UAS96271.1]; K9O84_15685 [UAS93428.1]
GH5 (1): K9O84_02935 [UAS95123.1]
GH8 (1): K9O84_20900 (BcsZ) [UAS96816.1]
GH13 (7): K9O84_17390 [UAS93735.1]; K9O84_11130 (TreY) [UAS96647.1]; K9O84_02645 (TreC) [UAS95071.1]; K9O84_01130 [UAS94795.1]; K9O84_21060 [UAS94409.1]; K9O84_13440 (AmyA) [UAS93013.1]; K9O84_11845 [UAS92717.1]
GH18 (1): K9O84_08895 [UAS96234.1]
GH18+CBM5+CBM5 (1): K9O84_07585 [UAS95988.1]
GH19+CBM73 (1): K9O84_07595 [UAS95990.1]
GH20 (1): K9O84_02675 [UAS95076.1]
GH23 (5): K9O84_12660 (EmtA) [UAS92867.1]; K9O84_17855 (MltC) [UAS96798.1]; K9O84_03420 (SltY) [UAS95213.1]; K9O84_07590 (IagB) [UAS95989.1]; K9O84_15820 (MltF) [UAS93453.1]
GH23+CBM50+CBM50 (1): K9O84_04470 (MltD) [UAS95408.1]
GH24 (2): K9O84_20835 (fragment) [UAS94372.1]; K9O84_05715 [UAS95647.1]
GH28 (1): K9O84_10900 [UAS96605.1]
GH31 (4): K9O84_21725 [UAS94529.1]; K9O84_08845 [UAS96224.1]; K9O84_07250 [UAS95923.1]; K9O84_00600 (YicI) [UAS94702.1]
GH32 (1): K9O84_11200 [UAS92594.1]
GH37 (2): K9O84_20820 [UAS94369.1]; K9O84_12645 [UAS92864.1]
GH43 (1): K9O84_03965 [UAS95318.1]
GH43+CBM91 (1): K9O84_02755 [UAS95090.1]
GH65 (1): K9O84_11810 [UAS92710.1]
GH73 (2): K9O84_08490 (FlgJ) [UAS96161.1]; K9O84_21055 [UAS94408.1]
GH77 (1): K9O84_20140 (MalQ) [UAS94241.1]
GH88 (1): K9O84_18240 [UAS93888.1]
GH102 (1): K9O84_17115 (MltA) [UAS93683.1]
GH103 (1): K9O84_16660 (MltB) [UAS93594.1]
GH105 (1): K9O84_13115 [UAS96758.1]
GH127 (1): K9O84_21085 [UAS94414.1]
GH130 (1): K9O84_01135 [UAS94796.1]
GH154 (1): K9O84_18250 [UAS93890.1]
GH186 (2): K9O84_08335 (MdoG) [UAS96130.1]; K9O84_10625 [UAS96552.1]
GHnc (5): K9O84_16950 [UAS93651.1]; K9O84_22260 [UAS97009.1]; K9O84_00165 [UAS94620.1]; K9O84_23790 [UAS96968.1]; K9O84_08575 (YceG) [UAS96177.1]
GT2 (10): K9O84_20430 [UAS94298.1]; K9O84_13960 (WcaE) [UAS93105.1]; K9O84_17930 (PgaC) [UAS93833.1]; K9O84_00785 [UAS94736.1]; K9O84_00755 [UAS94730.1]; K9O84_05855 [UAS95673.1]; K9O84_08340 (MdoH) [UAS96131.1]; K9O84_13885 [UAS93091.1]; K9O84_00745 [UAS94728.1]; K9O84_13980 (WcaA) [UAS93109.1]
GT4 (8): K9O84_13905 (WcaL) [UAS93095.1]; K9O84_00760 [UAS94731.1]; K9O84_13875 [UAS93089.1]; K9O84_00765 [UAS94732.1]; K9O84_13935 (WcaI) [UAS93101.1]; K9O84_00825 [UAS94744.1]; K9O84_13860 [UAS93086.1]; K9O84_13865 [UAS93087.1]
GT5 (1): K9O84_20180 (GlgA) [UAS96812.1]
GT9 (3): K9O84_00795 (RfaC) [UAS94738.1]; K9O84_00800 (RfaF) [UAS94739.1]; K9O84_00770 (RfaQ) [UAS94733.1]
GT17 (1): K9O84_10150 [UAS96465.1]
GT19 (1): K9O84_04320 (LpxB) [UAS95384.1]
GT20 (1): K9O84_13235 (OtsA) [UAS92978.1]
GT26 (1): K9O84_00945 (RffM) [UAS94766.1]
GT28 (1): K9O84_03865 (MurG) [UAS95298.1]
GT30 (1): K9O84_00750 (WaaA) [UAS94729.1]
GT35 (2): K9O84_20145 (MalP) [UAS94242.1]; K9O84_20175 (GlgP) [UAS94248.1]
GT51 (4): K9O84_19230 (MtgA) [UAS94071.1]; K9O84_15670 (PbpC) [UAS93425.1]; K9O84_20050 (MrcA) [UAS94224.1]; K9O84_04165 (MrcB) [UAS95353.1]
GT56 (1): K9O84_00935 [UAS94764.1]
GT119 (2): K9O84_06400 (MrdB) [UAS95775.1]; K9O84_03860 (FtsW) [UAS95297.1]
GT120 (1): K9O84_00940 (WzyE) [UAS94765.1]
GT121 (1): K9O84_00780 [UAS94735.1]
GT124 (1): K9O84_13880 [UAS93090.1]
GTnc (1): K9O84_13970 (WcaC) [UAS93107.1]
PL22 (1): K9O84_17320 [UAS93721.1]
CE4+GH153 (1): K9O84_17925 (PgaB) [UAS93832.1]
CE8 (1): K9O84_06945 [UAS95864.1]
CE9 (1): K9O84_06560 (NagA) [UAS95799.1]
CE11 (1): K9O84_03895 (LpxC) [UAS95304.1]
CEnc (1): K9O84_09100 (ChbG) [UAS96272.1]
AA10+CBM73 (1): K9O84_02680 (GbpA) [UAS95077.1]
CBM5 (1): K9O84_18420 [UAS93923.1]
CBM34+GH13 (1): K9O84_04835 (MalZ) [UAS95476.1]
CBM48+GH13 (3): K9O84_11125 (GlgX) [UAS96646.1]; K9O84_11135 (TreZ) [UAS96648.1]; K9O84_20190 (GlgX) [UAS94250.1]
CBM50 (4): K9O84_18235 (LysM) [UAS93887.1]; K9O84_16865 (NlpD) [UAS93634.1]; K9O84_13025 (MepM) [UAS92937.1]; K9O84_17465 [UAS93749.1]
CBMnc+GH13 (1): K9O84_20195 (GlgB) [UAS94251.1]